Chlorophyll cycle

Organism: Chondrus crispus
Source: Plant Reactome R-CCR-1119320; GO: chlorophyll cycle (GO:0033354)

Inferred computationally, by protein orthology, from the curated rice pathway; names of forms and residue numbers follow that pathway's proteins.

Parent pathway: Cofactor biosyntheses

Steps:

(1) chlorophyll a+diphosphate->chlorophyllide a+phytyl-PP
Inputs: chlorophyll a + PPi
Outputs: chlorophyllide a + phytyl-PP
Location: plastid stroma
Where:
  phytyl-PP = (E)-3,7,11,15-tetramethylhexadec-2-en-1-yl diphosphate